Isopentenyl diphosphate biosynthesis via DXP pathway in Vreelandella glaciei

Class: Isoprenoid biosynthesis. Proteins placed by automatic annotation (unreviewed entries).

Sub-pathway: isopentenyl diphosphate from 1-deoxy-D-xylulose 5-phosphate
Step 1 of 6: 1-deoxy-D-xylulose-5-phosphate reductoisomerase (EC 1.1.1.267). Genes: dxr (HZS80_05100, A0A7Z0RXE2)
  2-C-methyl-D-erythritol 4-phosphate + NADP(+) = 1-deoxy-D-xylulose 5-phosphate + NADPH + H(+) [RHEA:13717]
Step 2 of 6: 2-C-methyl-D-erythritol 4-phosphate cytidylyltransferase (EC 2.7.7.60). Genes: ispD (HZS80_10490, A0A7Z0RYD6)
  2-C-methyl-D-erythritol 4-phosphate + CTP + H(+) = 4-CDP-2-C-methyl-D-erythritol + diphosphate [RHEA:13429]
Step 3 of 6: 4-(cytidine 5'-diphospho)-2-C-methyl-D-erythritol kinase (EC 2.7.1.148). Genes: ispE (HZS80_11605, A0A7Z0RYK7)
  4-CDP-2-C-methyl-D-erythritol + ATP = 4-CDP-2-C-methyl-D-erythritol 2-phosphate + ADP + H(+) [RHEA:18437]
Step 4 of 6: 2-C-methyl-D-erythritol 2,4-cyclodiphosphate synthase (EC 4.6.1.12). Genes: ispF (HZS80_10485, A0A7Z0RYE3)
  4-CDP-2-C-methyl-D-erythritol 2-phosphate = 2-C-methyl-D-erythritol 2,4-cyclic diphosphate + CMP [RHEA:23864]
Step 5 of 6: (E)-4-hydroxy-3-methylbut-2-enyl-diphosphate synthase (flavodoxin) (EC 1.17.7.3). Genes: ispG (HZS80_18330, A0A7Z0LVU2)
  (2E)-4-hydroxy-3-methylbut-2-enyl diphosphate + oxidized [flavodoxin] + H2O + 2 H(+) = 2-C-methyl-D-erythritol 2,4-cyclic diphosphate + reduced [flavodoxin] [RHEA:43604]
Step 6 of 6: 4-hydroxy-3-methylbut-2-enyl diphosphate reductase (EC 1.17.7.4). Genes: ispH (HZS80_21710, A0A7Z0S0G2)
  isopentenyl diphosphate + 2 oxidized [2Fe-2S]-[ferredoxin] + H2O = (2E)-4-hydroxy-3-methylbut-2-enyl diphosphate + 2 reduced [2Fe-2S]-[ferredoxin] + 2 H(+) [RHEA:24488]
  dimethylallyl diphosphate + 2 oxidized [2Fe-2S]-[ferredoxin] + H2O = (2E)-4-hydroxy-3-methylbut-2-enyl diphosphate + 2 reduced [2Fe-2S]-[ferredoxin] + 2 H(+) [RHEA:24825]
